A KEGG organism pathway
Organism: Cobetia amphilecti (Prokaryotes > Bacteria > other Gammaproteobacteria > Cobetia)
Projected from a reference pathway through KEGG orthologs, so not all of it need apply to this organism.

Reactions
- epsilon-Caprolactone => 6-Hydroxyhexanoic acid. epsilon-Caprolactone + H2O <=> 6-Hydroxyhexanoic acid (R03751, EC 3.1.1.83). Catalysed by epsilon-lactone hydrolase: LCW13_12010.
- 5-Carboxy-2-pentenoyl-CoA => (3S)-3-Hydroxyadipyl-CoA. 5-Carboxy-2-pentenoyl-CoA + H2O <=> (3S)-3-Hydroxyadipyl-CoA (R06942, EC 4.2.1.17). Catalysed by 3-hydroxyacyl-CoA dehydrogenase / enoyl-CoA hydratase / 3-hydroxybutyryl-CoA epimerase / enoyl-CoA isomerase: fadB (LCW13_03070).
- (3S)-3-Hydroxyadipyl-CoA => 3-Oxoadipyl-CoA. (3S)-3-Hydroxyadipyl-CoA + NAD+ <=> 3-Oxoadipyl-CoA + NADH + H+ (R06941, EC 1.1.1.35). Catalysed by 3-hydroxyacyl-CoA dehydrogenase / enoyl-CoA hydratase / 3-hydroxybutyryl-CoA epimerase / enoyl-CoA isomerase: fadB.

The pathway described above: Caprolactam degradation - Cobetia amphilecti
KEGG pathway camh00930
Class: Metabolism > Xenobiotics biodegradation and metabolism
